Lipid metabolism > fatty acid metabolism > endoplasmic reticulum-localized fatty acid elongase (FAE) system > fatty acid elongation complex
Glycine max, MapMan bin assignment (MapMan store resource 533)

Identifier: 5.1.6.1
Parent bin: Lipid metabolism > fatty acid metabolism > endoplasmic reticulum-localized fatty acid elongase (FAE) system
Child terms with annotated genes: Lipid metabolism > fatty acid metabolism > endoplasmic reticulum-localized fatty acid elongase (FAE) system > fatty acid elongation complex > condensing enzyme activities (37); Lipid metabolism > fatty acid metabolism > endoplasmic reticulum-localized fatty acid elongase (FAE) system > fatty acid elongation complex > 3-ketoacyl-CoA reductase (KCR) (4); Lipid metabolism > fatty acid metabolism > endoplasmic reticulum-localized fatty acid elongase (FAE) system > fatty acid elongation complex > 3-hydroxyacyl-CoA dehydratase (HCD) (2); Lipid metabolism > fatty acid metabolism > endoplasmic reticulum-localized fatty acid elongase (FAE) system > fatty acid elongation complex > acyl-CoA dehydratase (PTPLA) (1); Lipid metabolism > fatty acid metabolism > endoplasmic reticulum-localized fatty acid elongase (FAE) system > fatty acid elongation complex > enoyl-CoA reductase (ECR) (2)

Lipid metabolism > fatty acid metabolism > endoplasmic reticulum-localized fatty acid elongase (FAE) system > fatty acid elongation complex > condensing enzyme activities (37):
- DDKCS (3-ketoacyl-CoA synthase 4-like)
- glyma.08g186700
- LOC100776052 (3-ketoacyl-CoA synthase 4)
- LOC100776947 (3-ketoacyl-CoA synthase 12)
- LOC100777403 (3-ketoacyl-CoA synthase 19)
- LOC100778487 (3-ketoacyl-CoA synthase 10)
- LOC100782027 (3-ketoacyl-CoA synthase 11)
- LOC100782066 (elongation of fatty acids protein 3-like)
- LOC100783247 (3-ketoacyl-CoA synthase 11)
- LOC100783404 (probable 3-ketoacyl-CoA synthase 21)
- LOC100784948 (3-ketoacyl-CoA synthase 15)
- LOC100785983 (3-ketoacyl-CoA synthase 11)
- LOC100787513 (elongation of fatty acids protein 3-like)
- LOC100790099 (3-ketoacyl-CoA synthase 11)
- LOC100790385 (3-ketoacyl-CoA synthase 1)
- LOC100790930 (elongation of fatty acids protein 3-like)
- LOC100790992 (3-ketoacyl-CoA synthase 12)
- LOC100791995 (3-ketoacyl-CoA synthase 20)
- LOC100794273 (3-ketoacyl-CoA synthase 11)
- LOC100797395 (3-ketoacyl-CoA synthase 11)
- LOC100801055 (3-ketoacyl-CoA synthase 7)
- LOC100801121 (3-ketoacyl-CoA synthase 11)
- LOC100803579 (3-ketoacyl-CoA synthase 20)
- LOC100806377 (elongation of fatty acids protein A)
- LOC100809149 (3-ketoacyl-CoA synthase 12)
- LOC100810048 (3-ketoacyl-CoA synthase 12)
- LOC100811728 (3-ketoacyl-CoA synthase 6)
- LOC100813265 (3-ketoacyl-CoA synthase 5)
- LOC100813868 (3-ketoacyl-CoA synthase 15)
- LOC100815887 (3-ketoacyl-CoA synthase 6)
- LOC100816382 (3-ketoacyl-CoA synthase 4)
- LOC100816997 (3-ketoacyl-CoA synthase 6)
- LOC100817884 (3-ketoacyl-CoA synthase 11)
- LOC100818350 (3-ketoacyl-CoA synthase 6)
- LOC100818799 (3-ketoacyl-CoA synthase 10)
- LOC102669768 (3-ketoacyl-CoA synthase 19)
- LOC121173729 (elongation of fatty acids protein 3-like)

Lipid metabolism > fatty acid metabolism > endoplasmic reticulum-localized fatty acid elongase (FAE) system > fatty acid elongation complex > 3-ketoacyl-CoA reductase (KCR) (4):
glyma.11g245700, LOC100816067, LOC100814139, LOC100817128

Lipid metabolism > fatty acid metabolism > endoplasmic reticulum-localized fatty acid elongase (FAE) system > fatty acid elongation complex > 3-hydroxyacyl-CoA dehydratase (HCD) (2):
LOC100527150 LOC100818356

Lipid metabolism > fatty acid metabolism > endoplasmic reticulum-localized fatty acid elongase (FAE) system > fatty acid elongation complex > acyl-CoA dehydratase (PTPLA) (1):
- LOC100527607 (protein-tyrosine phosphatase-like)

Lipid metabolism > fatty acid metabolism > endoplasmic reticulum-localized fatty acid elongase (FAE) system > fatty acid elongation complex > enoyl-CoA reductase (ECR) (2):
LOC100780327 LOC100785393
